# Phosphotransferase system (PTS) - Cellulosimicrobium sp. TH-20
KEGG pathway cet02060
Organism: Cellulosimicrobium sp. TH-20 (Prokaryotes > Bacteria > Actinomycetota > Cellulosimicrobium)
Derived from the reference map by orthology, which does not show that the pathway is active here.
Class: Environmental Information Processing > Membrane transport

Interactions and regulation (reference wiring, genes placed by orthology):
  Key: -> activation, -| inhibition, => induced expression, =| repressed expression, --- binding, -+- dissociation, ..> indirect effect, -/- lost interaction, ... state change.
  B8281_15390 [ptsI]/B8281_01865 [ptsI] -> B8281_01860 [ptsH] (phosphorylation)
  B8281_01860 [ptsH] -> B8281_01890 [crr]; B8281_01870 [nagE] (phosphorylation)
  B8281_01890 [crr] is linked to D-Glucose 6-phosphate (relation type not given)
  B8281_01870 [nagE] is linked to N-Acetyl-D-glucosamine 6-phosphate (relation type not given)
  B8281_01890 [crr] is linked to Maltose 6'-phosphate/D-Glucose 6-phosphate (relation type not given)
  B8281_01890 [crr] is linked to Arbutin 6-phosphate/Salicin 6-phosphate/6-Phospho-beta-D-glucosyl-(1,4)-D-glucose (relation type not given)
  B8281_01890 [crr] is linked to N-Acetylmuramic acid 6-phosphate (relation type not given)
  B8281_01890 [crr] is linked to alpha,alpha'-Trehalose 6-phosphate (relation type not given)
  D-Glucose is linked to B8281_01890 [crr] (relation type not given)
  B8281_00530 [fruK] is linked to beta-D-Fructose 1,6-bisphosphate (relation type not given)
  N-Acetyl-D-glucosamine is linked to B8281_01870 [nagE] (relation type not given)
  Maltose/D-Glucose is linked to B8281_01890 [crr] (relation type not given)
  Arbutin/Salicin/Cellobiose is linked to B8281_01890 [crr] (relation type not given)
  alpha,alpha-Trehalose is linked to B8281_01890 [crr] (relation type not given)
  N-Acetylmuramate is linked to B8281_01890 [crr] (relation type not given)

Genes:
  B8281_15390: phosphoenolpyruvate--protein phosphotransferase [K08483; EC 2.7.3.9]
  B8281_01865: phosphoenolpyruvate--protein phosphotransferase [K08483; EC 2.7.3.9]
  B8281_01860: HPr family phosphocarrier protein [K02784]
  B8281_01890: PTS glucose transporter subunit IIA [K02777; EC 2.7.1.-]
  B8281_01870: PTS N-acetylglucosamine transporter subunit IIBC [K02804; EC 2.7.1.193]
  B8281_00530: phosphofructokinase [K00882; EC 2.7.1.56]
